EMBL GEMs Arthrobacter alpinus R3 8: Pyruvate metabolism
Organism: Arthrobacter alpinus R3 8
12 reactions and 9 genes.
The model file names no subsystems; reactions are grouped by the subsystem or pathway that their identifiers have in BiGG, VMH, KEGG or MetaCyc, so a group may be only a fragment of its pathway.

1. Acetate kinase (ACKr), EC 2.7.2.15
   Acetate + ATP ⇌ Acetyl phosphate + ADP  (cytosol)
   Genes: WP_062007722.1

2. Phosphotransacetylase (PTAr), EC 2.3.1.8
   Acetyl-CoA + Phosphate ⇌ Acetyl phosphate + CoA  (cytosol)
   Genes: WP_062007723.1

3. Acetyl-CoA synthetase (ACS), EC 6.2.1.1
   Acetate + ATP + CoA → Acetyl-CoA + AMP + Diphosphate  (cytosol)
   Genes: WP_062007782.1

4. Succinyl-CoA:acetate CoA transferase (SUCOAACTr), EC 2.8.3.18
   Acetate + Succinyl-CoA ⇌ Acetyl-CoA + Succinate  (cytosol)
   Genes: WP_062009225.1

5. Aldose reductase (acetol) (ALR3)
   Acetol + H+ + NADPH → (S)-Propane-1,2-diol + NADP+  (cytosol)

6. (S)-Malate:(acceptor) oxidoreductase (DMALRED), EC 1.1.5.4
   FAD + L-Malate → FADH2 + Oxaloacetate  (cytosol)
   Genes: WP_082357904.1

7. Lactate racemase (LacR), EC 5.1.2.1
   L-Lactate ⇌ D-Lactate  (cytosol)

8. D-lactate dehydrogenase (LDH_D), EC 1.1.1.28
   D-Lactate + NAD+ ⇌ H+ + NADH + Pyruvate  (cytosol)

9. Pyruvate flavodoxin oxidoreductase (PFOR), EC 1.2.7.-, 1.2.7.1
   CoA + H+ + Pyruvate + Flavodoxin (oxidized) - obsolete → Acetyl-CoA + CO2 + Flavodoxin (reduced) - obsolete  (cytosol)
   Genes: WP_062006505.1 and WP_062006616.1

10. Pyruvate decarboxylase (PYRDC), EC 4.1.1.1
   H+ + Pyruvate → Acetaldehyde + CO2  (cytosol)
   Genes: WP_062004706.1

11. Alcohol dehydrogenase  reverse rxn  acetaldehyde   ethanol (ALCD2ir), EC 1.1.1.71
   Acetaldehyde + H+ + NADH → Ethanol + NAD+  (cytosol)
   Genes: WP_062005592.1

12. Alcohol dehydrogenase (ethanol) (ALCD2x), EC 1.1.1.71
   Ethanol + NAD+ ⇌ Acetaldehyde + H+ + NADH  (cytosol)
   Genes: WP_062005592.1

Genes: WP_062007722.1, WP_062007782.1, WP_062005592.1, WP_082357904.1, WP_062006505.1, WP_062006616.1, WP_062007723.1, WP_062004706.1, WP_062009225.1